A KEGG organism pathway
Organism: Corynebacterium fournieri (Prokaryotes > Bacteria > Actinomycetota > Corynebacterium)
Projected from a reference pathway through KEGG orthologs, so not all of it need apply to this organism.

[Genes]
- rng (CFOUR_08630): Ribonuclease G [K08300; EC 3.1.26.12]
- eno (CFOUR_08220): Enolase [K01689; EC 4.2.1.11]
- pnp (CFOUR_06910): Polyribonucleotide nucleotidyltransferase [K00962; EC 2.7.7.8]
- deaD (CFOUR_04515): ATP-dependent RNA helicase DeaD [K05592; EC 5.6.2.7]
- recQ (CFOUR_10790): ATP-dependent DNA helicase RecQ [K03654; EC 5.6.2.4]
- CFOUR_04655: hypothetical protein [K03628]
- CFOUR_06850: Putative ribonuclease J [K12574; EC 3.1.-.-]
- dnaK (CFOUR_09975): Chaperone protein DnaK [K04043]
- groL1 (CFOUR_02030): 60 kDa chaperonin 1 [K04077; EC 5.6.1.7]
- groL2 (CFOUR_09705): 60 kDa chaperonin 1 [K04077; EC 5.6.1.7]
- CFOUR_03550: Polyphosphate kinase 2 (PPK2) [K22468; EC 2.7.4.34]
- CFOUR_09690: Polyphosphate kinase 2 (PPK2) [K22468; EC 2.7.4.34]
- cca (CFOUR_11285): CCA-adding enzyme [K00974; EC 2.7.7.72, 3.1.3.-, 3.1.4.-]

This pathway is RNA degradation - Corynebacterium fournieri.
KEGG pathway cfou03018
Class: Genetic Information Processing > Folding, sorting and degradation

The correct processing, quality control and turnover of cellular RNA molecules are critical to many aspects in the expression of genetic information. In eukaryotes, two major pathways of mRNA decay exist and both pathways are initiated by poly(A) shortening of the mRNA. In the 5' to 3' pathway, this is followed by decapping which then permits the 5' to 3' exonucleolytic degradation of transcripts. In the 3' to 5' pathway, the exosome, a large multisubunit complex, plays a key role. The exosome exists in archaeal cells, too. In bacteria, endoribonuclease E, a key enzyme involved in RNA decay and processing, organizes a protein complex called degradosome. RNase E or R interacts with the phosphate-dependent exoribonuclease polynucleotide phosphorylase, DEAD-box helicases, and additional factors in the RNA-degrading complex.
